A KEGG organism pathway
Organism: Actinokineospora sp. UTMC 2448 (Prokaryotes > Bacteria > Actinomycetota > Actinokineospora)
Genes are placed on KEGG's reference pathway by orthology. The organism may not use every step.

Reaction sequence 1
(1) Acetyl-CoA + Oxaloacetate <=> Citrate. Citrate + CoA <=> Acetyl-CoA + H2O + Oxaloacetate (R00351, EC 2.3.3.1). Catalysed by citrate synthase: citA (Actkin_00518), gltA2 (Actkin_00528).
(2) Citrate <=> Isocitrate. Citrate <=> cis-Aconitate + H2O (R01325, EC 4.2.1.3). Catalysed by aconitate hydratase A / 2-methylisocitrate dehydratase: acnA (Actkin_04009). Then: Isocitrate <=> cis-Aconitate + H2O (R01900, EC 4.2.1.3). Catalysed by aconitate hydratase A / 2-methylisocitrate dehydratase: acnA. Alternatively: Citrate <=> Isocitrate (R01324, EC 4.2.1.3). Catalysed by aconitate hydratase A / 2-methylisocitrate dehydratase: acnA.
(3) Isocitrate => 2-Oxoglutarate. Isocitrate + NADP+ <=> Oxalosuccinate + NADPH + H+ (R01899, EC 1.1.1.42). Catalysed by isocitrate dehydrogenase: icd (Actkin_05793). Then: Oxalosuccinate <=> 2-Oxoglutarate + CO2 (R00268, EC 1.1.1.42). Catalysed by isocitrate dehydrogenase: icd. Alternatively: Isocitrate + NADP+ <=> 2-Oxoglutarate + CO2 + NADPH + H+ (R00267, EC 1.1.1.42). Catalysed by isocitrate dehydrogenase: icd.
(4) 2-Oxoglutarate + Enzyme N6-(lipoyl)lysine => [Dihydrolipoyllysine-residue succinyltransferase] S-succinyldihydrolipoyllysine. 2-Oxoglutarate + Thiamin diphosphate <=> 3-Carboxy-1-hydroxypropyl-ThPP + CO2 (R00621, EC 1.2.4.2). Catalysed by multifunctional 2-oxoglutarate metabolism enzyme: kgd (Actkin_05433). Then: 3-Carboxy-1-hydroxypropyl-ThPP + Enzyme N6-(lipoyl)lysine <=> [Dihydrolipoyllysine-residue succinyltransferase] S-succinyldihydrolipoyllysine + Thiamin diphosphate (R03316, EC 1.2.4.2). Catalysed by multifunctional 2-oxoglutarate metabolism enzyme: kgd. Alternatively: 2-Oxoglutarate + Enzyme N6-(lipoyl)lysine <=> [Dihydrolipoyllysine-residue succinyltransferase] S-succinyldihydrolipoyllysine + CO2 (R01700, EC 1.2.4.2). Catalysed by multifunctional 2-oxoglutarate metabolism enzyme: kgd.
(5) [Dihydrolipoyllysine-residue succinyltransferase] S-succinyldihydrolipoyllysine <=> Succinyl-CoA + Enzyme N6-(dihydrolipoyl)lysine. Succinyl-CoA + Enzyme N6-(dihydrolipoyl)lysine <=> CoA + [Dihydrolipoyllysine-residue succinyltransferase] S-succinyldihydrolipoyllysine (R02570, EC 2.3.1.61). Catalysed by multifunctional 2-oxoglutarate metabolism enzyme: kgd.
(6) Enzyme N6-(dihydrolipoyl)lysine <=> Enzyme N6-(lipoyl)lysine. Enzyme N6-(dihydrolipoyl)lysine + NAD+ <=> Enzyme N6-(lipoyl)lysine + NADH + H+ (R07618, EC 1.8.1.4). Catalysed by dihydrolipoyl dehydrogenase: pdhD (Actkin_01543), lpdC (Actkin_04511).
* Alternative to steps 4-5: 2-Oxoglutarate <=> Succinyl-CoA. 2 Reduced ferredoxin + Succinyl-CoA + CO2 + 2 H+ <=> 2 Oxidized ferredoxin + 2-Oxoglutarate + CoA (R01197, EC 1.2.7.11, 1.2.7.3). Catalysed by 2-oxoglutarate/2-oxoacid ferredoxin oxidoreductase subunit alpha: korA (Actkin_06002); 2-oxoglutarate/2-oxoacid ferredoxin oxidoreductase subunit beta: korB (Actkin_06003).
(7) Succinyl-CoA <=> Succinate. ATP + Succinate + CoA <=> ADP + Orthophosphate + Succinyl-CoA (R00405, EC 6.2.1.5). Catalysed by succinyl-CoA synthetase alpha subunit: sucD (Actkin_05825); succinyl-CoA synthetase beta subunit: sucC (Actkin_05826).
(8) Succinate <=> Fumarate. Quinone + Succinate <=> Hydroquinone + Fumarate (R02164, EC 1.3.5.1). Catalysed by succinate dehydrogenase flavoprotein subunit: sdhA_1 (Actkin_01624), frdA (Actkin_05011), sdhA_2 (Actkin_05722); succinate dehydrogenase iron-sulfur subunit: frdB_1 (Actkin_01625), frdB_2 (Actkin_05010), sdhB (Actkin_05723); succinate dehydrogenase cytochrome b subunit: Actkin_05012, Actkin_05720; succinate dehydrogenase membrane anchor subunit: Actkin_05721.
(9) Fumarate <=> (S)-Malate. (S)-Malate <=> Fumarate + H2O (R01082, EC 4.2.1.2). Catalysed by fumarate hydratase, class I: fumA (Actkin_01671); fumarate hydratase, class II: fumC (Actkin_00753).
(10) (S)-Malate <=> Oxaloacetate. (S)-Malate + NAD+ <=> Oxaloacetate + NADH + H+ (R00342, EC 1.1.1.37). Catalysed by malate dehydrogenase: mdh (Actkin_05805).

Reaction sequence 2
(1) Pyruvate + Thiamin diphosphate => 2-(alpha-Hydroxyethyl)thiamine diphosphate. Pyruvate + Thiamin diphosphate <=> 2-(alpha-Hydroxyethyl)thiamine diphosphate + CO2 (R00014, EC 1.2.4.1). Catalysed by pyruvate dehydrogenase E1 component: aceE (Actkin_01527).
(2) 2-(alpha-Hydroxyethyl)thiamine diphosphate + Enzyme N6-(lipoyl)lysine <=> [Dihydrolipoyllysine-residue acetyltransferase] S-acetyldihydrolipoyllysine + Thiamin diphosphate (R03270, EC 1.2.4.1). Catalysed by pyruvate dehydrogenase E1 component: aceE.
(3) [Dihydrolipoyllysine-residue acetyltransferase] S-acetyldihydrolipoyllysine <=> Acetyl-CoA + Enzyme N6-(dihydrolipoyl)lysine. Acetyl-CoA + Enzyme N6-(dihydrolipoyl)lysine <=> CoA + [Dihydrolipoyllysine-residue acetyltransferase] S-acetyldihydrolipoyllysine (R02569, EC 2.3.1.12). Catalysed by pyruvate dehydrogenase E2 component (dihydrolipoyllysine-residue acetyltransferase): aceF (Actkin_01542).
* Alternative to steps 1-3: Pyruvate => Acetyl-CoA. Pyruvate + CoA + NAD+ <=> Acetyl-CoA + CO2 + NADH + H+ (R00209, EC 1.2.1.104). Catalysed by pyruvate dehydrogenase E1 component: aceE; dihydrolipoyl dehydrogenase: pdhD, lpdC; pyruvate dehydrogenase E2 component (dihydrolipoyllysine-residue acetyltransferase): aceF. Alternatively: 2 Reduced ferredoxin + Acetyl-CoA + CO2 + 2 H+ <=> 2 Oxidized ferredoxin + Pyruvate + CoA (R01196, EC 1.2.7.11). Catalysed by 2-oxoglutarate/2-oxoacid ferredoxin oxidoreductase subunit alpha: korA; 2-oxoglutarate/2-oxoacid ferredoxin oxidoreductase subunit beta: korB.
(4) Enzyme N6-(dihydrolipoyl)lysine <=> Enzyme N6-(lipoyl)lysine. Reaction R07618 (pdhD, lpdC), as in step 6 of reaction sequence 1.

Further reactions
* Oxaloacetate => Phosphoenolpyruvate. GTP + Oxaloacetate <=> GDP + Phosphoenolpyruvate + CO2 (R00431, EC 4.1.1.32). Catalysed by phosphoenolpyruvate carboxykinase (GTP): pckG (Actkin_06406).
* Oxaloacetate => Phosphoenolpyruvate. ITP + Oxaloacetate <=> IDP + Phosphoenolpyruvate + CO2 (R00726, EC 4.1.1.32). Catalysed by phosphoenolpyruvate carboxykinase (GTP): pckG.
* Pyruvate => Oxaloacetate. ATP + Pyruvate + HCO3- <=> ADP + Orthophosphate + Oxaloacetate (R00344, EC 6.4.1.1). Catalysed by pyruvate carboxylase: cfiB (Actkin_04930).

Name of this pathway: Citrate cycle (TCA cycle) - Actinokineospora sp. UTMC 2448
KEGG pathway actu00020
Class: Metabolism > Carbohydrate metabolism

The citrate cycle (TCA cycle, Krebs cycle) is an important aerobic pathway for the final steps of the oxidation of carbohydrates and fatty acids. The cycle starts with acetyl-CoA, the activated form of acetate, derived from glycolysis and pyruvate oxidation for carbohydrates and from beta oxidation of fatty acids. The two-carbon acetyl group in acetyl-CoA is transferred to the four-carbon compound of oxaloacetate to form the six-carbon compound of citrate. In a series of reactions two carbons in citrate are oxidized to CO2 and the reaction pathway supplies NADH for use in the oxidative phosphorylation and other metabolic processes. The pathway also supplies important precursor metabolites including 2-oxoglutarate. At the end of the cycle the remaining four-carbon part is transformed back to oxaloacetate. According to the genome sequence data, many organisms seem to lack genes for the full cycle, but contain genes for specific segments.

Modules complete in this genome
* Citrate cycle, first carbon oxidation, oxaloacetate => 2-oxoglutarate (M00010)
* Citrate cycle, second carbon oxidation, 2-oxoglutarate => oxaloacetate (M00011)
* Gluconeogenesis, oxaloacetate => fructose-6P (M00003)
* Citrate cycle (TCA cycle, Krebs cycle) (M00009)
* Pyruvate oxidation, pyruvate => acetyl-CoA (M00307)
